Pathway: Other glycan degradation - Tepidanaerobacter acetatoxydans Re1
KEGG pathway tep00511
Organism: Tepidanaerobacter acetatoxydans Re1 (Prokaryotes > Bacteria > Clostridia > Tepidanaerobacter)
The steps and any description are KEGG's general ones. This genome's genes are matched to them by orthology.
Class: Metabolism > Glycan biosynthesis and metabolism

Genes:
- TepRe1_0750: beta-galactosidase [K01190; EC 3.2.1.23]
- TepRe1_2246: N4-(beta-N-acetylglucosaminyl)-L-asparaginase [K01444; EC 3.5.1.26]
